Organism: Rattus norvegicus (translated from human by orthology)
Evidence: text mining, prediction, high-throughput screens or automatic expansion of pathway diagrams; not curated as such by hand

Text-mined or predicted regulation:
Transcription factors without a cited paper, each regulates transcription of [this gene product]: A0A8I5ZMQ8, E2f4, Egr1, Ets1, Fos, Foxa1, Foxp1, Gata2, Gata3, Hnf4a, Tfap2c [PAZAR, DoRothEA confidence D]; A6K0R2, Mbd1 [ReMap, DoRothEA confidence D]

Target: A6KGV0
Identifier: A6KGV0